Organism: Panicum hallii
Source: MapMan bin assignment (PLAZA 5.0)

Component (1):
Pahal.3G230500

Component (1):
Pahal.5G472600

MapMan bin: RNA biosynthesis > RNA polymerase II-dependent transcription > transcription elongation > SPT6-IWS1 transcription elongation complex
Identifier: 15.3.5.4
Parent bin: RNA biosynthesis > RNA polymerase II-dependent transcription > transcription elongation
Child terms with annotated genes: RNA biosynthesis > RNA polymerase II-dependent transcription > transcription elongation > SPT6-IWS1 transcription elongation complex > component SPT6 (1); RNA biosynthesis > RNA polymerase II-dependent transcription > transcription elongation > SPT6-IWS1 transcription elongation complex > component IWS1 (1)
